L-proline degradation into L-glutamate in Caballeronia insecticola

Class: Amino-acid degradation. Proteins placed by automatic annotation (unreviewed entries).

Sub-pathway: L-glutamate from L-proline
Step 2 of 2: L-glutamate gamma-semialdehyde dehydrogenase (EC 1.2.1.88); proline dehydrogenase (EC 1.5.5.2). Genes: putA (BRPE64_ACDS27510, R4WU41)
  L-glutamate 5-semialdehyde + NAD(+) + H2O = L-glutamate + NADH + 2 H(+) [RHEA:30235]
  L-proline + a quinone = (S)-1-pyrroline-5-carboxylate + a quinol + H(+) [RHEA:23784]
